Organism: Phyllobacterium myrsinacearum. Proteins placed by automatic annotation (unreviewed entries).

Other members. Genes: FHW16_005207 (A0A839EVW6)

Pathway: UDP-alpha-D-xylose biosynthesis (nucleotide-sugar biosynthesis) in Phyllobacterium myrsinacearum.
